A KEGG organism pathway
Organism: Culex pipiens pallens (northern house mosquito) (Eukaryotes > Animals > Insects > Diptera)
Projected from a reference pathway through KEGG orthologs, so not all of it need apply to this organism.

Reaction sequence 1 (genes listed for only part of it)
(1) D-Glucose 1-phosphate => UDP-glucose. UTP + D-Glucose 1-phosphate <=> Diphosphate + UDP-glucose (R00289, EC 2.7.7.9). Catalysed by UTP--glucose-1-phosphate uridylyltransferase: UGP (120419331).
(2) UDP-glucose => UDP-glucuronate. UDP-glucose + H2O + 2 NAD+ <=> UDP-glucuronate + 2 NADH + 2 H+ (R00286, EC 1.1.1.22). Catalysed by UDPglucose 6-dehydrogenase: sgl (120424483).
(3) UDP-glucuronate <=> beta-D-Glucuronoside. UDP-glucuronate + ROH <=> UDP + beta-D-Glucuronoside (R01383, EC 2.4.1.17). Catalysed by glucuronosyltransferase: 120414490, 120424426, 120424428, 120425576, 120425967, 120427935, 120419729, 120420762, 120420795, 120412652, 120412654, 120421399, 120421900, 120421901, 120421902, 120431760, 120422593, 120422626, 120423373, 120415707.
(4) beta-D-Glucuronoside => D-Glucuronate. H2O + beta-D-Glucuronoside <=> D-Glucuronate + Alcohol (R01478, EC 3.2.1.31). Catalysed by beta-glucuronidase: 120420435.
(5) D-Glucuronate <=> L-Gulonate. L-Gulonate + NADP+ <=> D-Glucuronate + NADPH + H+ (R01481, EC 1.1.1.2). Catalysed by alcohol dehydrogenase (NADP+): 120427184, 120430694.
(6) L-Gulonate <=> L-Gulono-1,4-lactone. L-Gulono-1,4-lactone + H2O <=> L-Gulonate (R02933, EC 3.1.1.17). Catalysed by gluconolactonase: 120429900, 120429901, 120421116.
(7) L-Gulono-1,4-lactone => Ascorbate. Reaction R03184 then R00647 or R10053. No gene is listed for this step.

Further reactions
myo-Inositol => D-Glucuronate. myo-Inositol + Oxygen <=> D-Glucuronate + H2O (R01184, EC 1.13.99.1). Catalysed by inositol oxygenase: 120427918.
UDP-glucuronate => D-Glucuronate. UDP-glucuronate + H2O <=> UDP + D-Glucuronate (R08615, EC 2.4.1.17). Catalysed by glucuronosyltransferase: 120414490, 120424426, 120424428, 120425576, 120425967, 120427935, 120419729, 120420762, 120420795, 120412652, 120412654, 120421399, 120421900, 120421901, 120421902, 120431760, 120422593, 120422626, 120423373, 120415707.
D-Glucuronolactone <=> D-Glucarate. D-Glucuronolactone + NAD+ + 2 H2O <=> D-Glucarate + NADH + H+ (R02957, EC 1.2.1.3). Catalysed by aldehyde dehydrogenase (NAD+): Aldh-III (120417456), 120418640, 120427860, Aldh (120430572); aldehyde dehydrogenase family 7 member A1: Aldh7A1 (120429236).
2,5-Dioxopentanoate <=> 2-Oxoglutarate. 2,5-Dioxopentanoate + NADP+ + H2O <=> 2-Oxoglutarate + NADPH + H+ (R00264, EC 1.2.1.3). Catalysed by aldehyde dehydrogenase (NAD+): Aldh-III, 120418640, 120427860, Aldh.

The pathway described above: Ascorbate and aldarate metabolism - Culex pipiens pallens (northern house mosquito)
KEGG pathway cpii00053
Class: Metabolism > Carbohydrate metabolism
